Organism: Microbacterium ginsengiterrae. Proteins placed by automatic annotation (unreviewed entries).

Sub-pathway: ppGpp from GTP
Step 1 of 2: GTP diphosphokinase (EC 2.7.6.5). Genes: HD600_002666 (A0A7W9CEP4)
  GTP + ATP = guanosine 3'-diphosphate 5'-triphosphate + AMP [RHEA:22088]

Pathway: ppGpp biosynthesis (purine metabolism) in Microbacterium ginsengiterrae.
